# Cationic antimicrobial peptide (CAMP) resistance - Corynebacterium diphtheriae HC03
KEGG pathway cdr01503
Organism: Corynebacterium diphtheriae HC03 (Prokaryotes > Bacteria > Actinomycetota > Corynebacterium)
Derived from the reference map by orthology, which does not show that the pathway is active here.
Class: Human Diseases > Drug resistance: antimicrobial

[Genes]
- cwlM (CDHC03_2262): putative hydrolase [K01448; EC 3.5.1.28]
- ppiA (CDHC03_0023): peptidyl-prolyl cis-trans isomerase A [K03767; EC 5.2.1.8]
